Pentose phosphate pathway in Weissella viridescens DSM 20410
Subsystem of AGORA2 Weissella viridescens DSM 20410, a genome-scale metabolic model of Weissella viridescens DSM 20410, version 2.01. It holds 15 reactions and 14 genes.

reaction | equation | compartment | EC | gene rule | PMID
DRBK: Deoxyribokinase | ATP + 2-deoxy-D-ribose -> 2-deoxy-D-ribose 5-phosphate(2-) + ADP + H+ | cytosol | 2.7.1.15 | IV50_RS00825 | -
FBA3: Sedoheptulose 1,7-bisphosphate D-glyceraldehyde-3-phosphate-lyase | Sedoheptulose 1,7-bisphosphate <-> Dihydroxyacetone phosphate + D-Erythrose 4-phosphate | cytosol | 4.1.2.13 | IV50_RS00905 | -
G6PBDH: beta-D-Glucose-6-phosphateNADP+ 1-oxoreductase | beta-D-glucose 6-phosphate + NADP+ <-> 6-phospho-D-glucono-1,5-lactone + H+ + NADPH | cytosol | 1.1.1.49 | IV50_RS06475 | -
PGL: 6-Phosphogluconolactonase | 6-phospho-D-glucono-1,5-lactone + H2O -> 6-Phospho-D-gluconate + H+ | cytosol | 3.1.1.31 | IV50_RS06265 or IV50_RS05670 | -
GND: Phosphogluconate Dehydrogenase | 6-Phospho-D-gluconate + NADP+ -> CO2 + NADPH + D-ribulose 5-phosphate(2-) | cytosol | 1.1.1.351, 1.1.1.44 | IV50_RS06750 | -
RPE: Ribulose 5-Phosphate 3-Epimerase | D-ribulose 5-phosphate(2-) <-> D-xylulose 5-phosphate(2-) | cytosol | 5.1.3.1 | IV50_RS05345 | -
XU5PG3PL: D-Xylulose 5-phosphate D-glyceraldehyde-3-phosphate-lyase | phosphate + D-xylulose 5-phosphate(2-) -> Acetyl phosphate + Glyceraldehyde 3-phosphate + H2O | cytosol | 4.1.2.22 | IV50_RS03095 | -
RPI: Ribose-5-Phosphate Isomerase | alpha-D-Ribose 5-phosphate <-> D-ribulose 5-phosphate(2-) | cytosol | 5.3.1.6 | IV50_RS00820 or IV50_RS06485 | -
GND2: phosphogluconate dehydrogenase, NAD-dependent | 6-Phospho-D-gluconate + NAD+ -> CO2 + NADH + D-ribulose 5-phosphate(2-) | cytosol | - | IV50_RS06750 | -
G6PDH2: glucose 6-phosphate dehydrogenase | D-Glucose 6-phosphate + NADP+ -> 6-phospho-D-glucono-1,5-lactone + H+ + NADPH | cytosol | - | IV50_RS06475 | -
GNOX: beta-D-Glucose:NAD+ 1-oxoreductase | beta D-glucose + NAD+ <-> Gluconolactone + H+ + NADH | cytosol | 1.1.1.47 | IV50_RS04415 | -
GNOXy: beta-D-Glucose:NADP+ 1-oxoreductase | beta D-glucose + NADP+ <-> Gluconolactone + H+ + NADPH | cytosol | 1.1.1.47 | IV50_RS04415 | -
RBK: Ribokinase | ATP + D-ribose -> ADP + H+ + alpha-D-Ribose 5-phosphate | cytosol | 2.7.1.15 | IV50_RS00825 | -
PRPPS: Phosphoribosylpyrophosphate Synthetase | ATP + alpha-D-Ribose 5-phosphate <-> AMP + H+ + 5-Phospho-alpha-D-ribose 1-diphosphate | cytosol | 2.7.6.1 | IV50_RS06455 or IV50_RS02070 | -
XYLTD_Dr: Xylitol Dehydrogenase (D-Xyulose-Forming) | NAD+ + xylitol <-> H+ + NADH + D-xylulose | cytosol | 1.1.1.9 | IV50_RS04485 | -